Calvin cycle in Phyllobacterium phragmitis

Class: Carbohydrate biosynthesis. Proteins placed by automatic annotation (unreviewed entries).

Member: fructose-bisphosphate aldolase (EC 4.1.2.13). Genes: C5748_21385 (A0A2S9ILN3), C5748_05295 (A0A2S9IW95)
  beta-D-fructose 1,6-bisphosphate = D-glyceraldehyde 3-phosphate + dihydroxyacetone phosphate [RHEA:14729]
